L-lysine biosynthesis via AAA pathway in Drepanopeziza brunnea f. sp. 'multigermtubi' MB_m1

Class: Amino-acid biosynthesis. Proteins placed by automatic annotation (unreviewed entries).

Sub-pathway: L-alpha-aminoadipate from 2-oxoglutarate
Step 1 of 5: homocitrate synthase (EC 2.3.3.14). Genes: MBM_09052 (K1WVV7)
  acetyl-CoA + 2-oxoglutarate + H2O = (2R)-homocitrate + CoA + H(+) [RHEA:12929]
Step 3 of 5: homoaconitate hydratase (EC 4.2.1.36). Genes: MBM_05638 (K1XUG2)
  (2R,3S)-homoisocitrate = cis-homoaconitate + H2O [RHEA:15485]

Sub-pathway: L-lysine from L-alpha-aminoadipate (fungal route)
Step 1 of 3: L-aminoadipate-semialdehyde dehydrogenase (EC 1.2.1.31); L-2-aminoadipate reductase (EC 1.2.1.95). Genes: MBM_08979 (K1W6V4)
  (S)-2-amino-6-oxohexanoate + NADP(+) + H2O = L-2-aminoadipate + NADPH + 2 H(+) [RHEA:12304]
  (S)-2-amino-6-oxohexanoate + AMP + diphosphate + NADP(+) = L-2-aminoadipate + NADPH + ATP + H(+) [RHEA:46936]
  (S)-2-amino-6-oxohexanoate + NAD(+) + H2O = L-2-aminoadipate + NADH + 2 H(+) [RHEA:12308]
Step 3 of 3: saccharopine dehydrogenase (NAD(+), L-lysine-forming) (EC 1.5.1.7). Genes: MBM_03432 (K1XZZ2)
  L-saccharopine + NAD(+) + H2O = L-lysine + 2-oxoglutarate + NADH + H(+) [RHEA:12440]
